Pyruvate oxidation in Clavibacter michiganensis sub sepedonicus ATCC 33113

Genome GCF_000069225.1 (Actinomycetota); 4 of 10 orthologous groups present.

- AcoB, Pyruvate/2-oxoglutarate/acetoin dehydrogenase complex, dehydrogenase (E1) component, beta subunit (COG0022; EC 1.2.4.1): CMS_RS15150 (WP_012300285.1, 321 aa)
  N(6)-[(R)-lipoyl]-L-lysyl-[protein] + pyruvate + H(+) = N(6)-[(R)-S(8)-acetyldihydrolipoyl]-L-lysyl-[protein] + CO2
- AceF, Pyruvate/2-oxoglutarate dehydrogenase complex, dihydrolipoamide acyltransferase (E2) component (COG0508; EC 2.3.1.12): CMS_RS08080 (WP_012298990.1, 482 aa), CMS_RS10250 (WP_041464612.1, 1272 aa), CMS_RS15145 (WP_041464777.1, 466 aa)
  N(6)-[(R)-dihydrolipoyl]-L-lysyl-[protein] + acetyl-CoA = N(6)-[(R)-S(8)-acetyldihydrolipoyl]-L-lysyl-[protein] + CoA
- AcoA, TPP-dependent pyruvate or acetoin dehydrogenase subunit alpha (COG1071; EC 1.2.4.1): CMS_RS15155 (WP_012300286.1, 370 aa)
  N(6)-[(R)-lipoyl]-L-lysyl-[protein] + pyruvate + H(+) = N(6)-[(R)-S(8)-acetyldihydrolipoyl]-L-lysyl-[protein] + CO2
- AceE, Pyruvate dehydrogenase complex, dehydrogenase (E1) component (COG2609; EC 1.2.4.1): CMS_RS07975 (WP_041464531.1, 908 aa)
  N(6)-[(R)-lipoyl]-L-lysyl-[protein] + pyruvate + H(+) = N(6)-[(R)-S(8)-acetyldihydrolipoyl]-L-lysyl-[protein] + CO2
Not found in this genome: PorA (COG0674), PorB (COG1013), PorG (COG1014), PorD (COG1144), PflD (COG1882), PDC1 (COG3961)
